Photosynthesis > photophosphorylation > cytochrome b6/f complex > component PetM/VII
Pisum sativum, MapMan bin assignment (PLAZA 5.0)

Identifier: 1.1.2.7
Parent bin: Photosynthesis > photophosphorylation > cytochrome b6/f complex

Genes assigned to this bin (3):
- Psat4g068600
- Psat3g122680
- Psat6g097040
